One subsystem of EMBL GEMs Methylomarinum vadi IT 4, a genome-scale metabolic model of Methylomarinum vadi IT 4: 6 reactions and 5 genes.
The model file names no subsystems; reactions are grouped by the subsystem or pathway that their identifiers have in BiGG, VMH, KEGG or MetaCyc, so a group may be only a fragment of its pathway.

- 2 Fe3+ [extracellular space] + Ubiquinol [cytosol] => 2 Fe2+ [extracellular space] + 2 H+ [extracellular space] + Ubiquinone [cytosol]. Quinon:iron(III) oxidoreductase, no gene assigned.
- 3 H+ [cytosol] + Nicotinamide adenine dinucleotide - reduced [cytosol] + Ubiquinone [cytosol] => Nicotinamide adenine dinucleotide [cytosol] + 2 H+ [extracellular space] + Ubiquinol [cytosol]. NADH dehydrogenase, encoded by WP_031433869.1.
- Ferrocytochrome c C42H53FeN8O6S2 + Ferricytochrome c <=> Ferricytochrome b + Ferrocytochrome C in the cytosol. Cytochrome b Cytochrome c electron transfer, encoded by WP_031433405.1.
- Menaquinol 8 [cytosol] + 2 Ferricytochrome b [cytosol] => Menaquinone 8 [cytosol] + 2 H+ [periplasm] + 2 Ferrocytochrome c C42H53FeN8O6S2 [cytosol]. Cytochrome b Menaquinone oxidoreductase, no gene assigned.
- Nicotinamide adenine dinucleotide - reduced + 2 Rubredoxin oxidized => H+ + Nicotinamide adenine dinucleotide + 2 Rubredoxin reduced in the cytosol. Rubredoxin oxidoreductase, encoded by WP_031434085.1 and WP_031434992.1.
- 4 H+ + O2 + 4 Rubredoxin reduced => 2 H2O + 4 Rubredoxin oxidized in the cytosol. Rubredoxin oxygen reductase, encoded by WP_031432495.1 and WP_031434992.1.

Genes: WP_031433405.1, WP_031433869.1, WP_031434085.1, WP_031434992.1, WP_031432495.1

Subsystem: Energy Metabolism